RNA processing > organelle machinery > pre-mRNA splicing > mitochondrial RNA splicing > group-II intron splicing > type-II splicing factor (nMAT3/4)
Eragrostis curvula, MapMan bin assignment (PLAZA 5.0)

Identifier: 16.11.4.2.1.3
Parent bin: RNA processing > organelle machinery > pre-mRNA splicing > mitochondrial RNA splicing > group-II intron splicing

Genes assigned to this bin (2):
- EJB05_41641
- EJB05_41816
